NAD(+) biosynthesis in Gloeothece verrucosa PCC 7822

Class: Cofactor biosynthesis. Proteins placed by automatic annotation (unreviewed entries).

Sub-pathway: iminoaspartate from L-aspartate (oxidase route)
Step 1 of 1: L-aspartate oxidase (EC 1.4.3.16). Genes: Cyan7822_4403 (E0UB72)
  L-aspartate + O2 = iminosuccinate + H2O2 [RHEA:25876]

Sub-pathway: nicotinate D-ribonucleotide from nicotinate
Step 1 of 1: nicotinate phosphoribosyltransferase (EC 6.3.4.21). Genes: Cyan7822_1737 (E0U8H8)
  5-phospho-alpha-D-ribose 1-diphosphate + nicotinate + ATP + H2O = nicotinate beta-D-ribonucleotide + ADP + phosphate + diphosphate [RHEA:36163]

Sub-pathway: quinolinate from iminoaspartate
Step 1 of 1: quinolinate synthase (EC 2.5.1.72). Genes: nadA (Cyan7822_1398, E0UIT7)
  iminosuccinate + dihydroxyacetone phosphate = quinolinate + phosphate + 2 H2O + H(+) [RHEA:25888]

Sub-pathway: nicotinate D-ribonucleotide from quinolinate
Step 1 of 1: nicotinate-nucleotide diphosphorylase (carboxylating) (EC 2.4.2.19). Genes: Cyan7822_4212 (E0U8Z1)
  nicotinate beta-D-ribonucleotide + CO2 + diphosphate = quinolinate + 5-phospho-alpha-D-ribose 1-diphosphate + 2 H(+) [RHEA:12733]

Sub-pathway: deamido-NAD(+) from nicotinate D-ribonucleotide
Step 1 of 1: nicotinate-nucleotide adenylyltransferase (EC 2.7.7.18). Genes: Cyan7822_1736 (E0U8H7)
  nicotinate beta-D-ribonucleotide + ATP + H(+) = deamido-NAD(+) + diphosphate [RHEA:22860]

Sub-pathway: NAD(+) from deamido-NAD(+) (L-Gln route)
Step 1 of 1: NAD(+) synthase (glutamine-hydrolyzing) (EC 6.3.5.1). Genes: nadE (Cyan7822_1734, E0U8H5)
  deamido-NAD(+) + L-glutamine + ATP + H2O = L-glutamate + AMP + diphosphate + NAD(+) + H(+) [RHEA:24384]
